Type VI secretion system in Sedimenticola thiotaurini SIP-G1

Genome GCF_001007875.1 (Gammaproteobacteria); 1 of 25 orthologous groups present.

- Fha1, Type VI secretion system component, contains N-terminal FHA domain (COG3456): AAY24_RS10620 (WP_046859663.1, 563 aa)
Not found in this genome: TssA (COG3515), TssB (COG3516), TssC (COG3517), TssD (COG3157), TssE (COG3518), TssF (COG3519), TssG (COG3520), TssI (COG3501), TssJ (COG3521), TssK (COG3522), TssL (COG3455), TssM (COG3523), TssN (COG6047), TssO (COG6048), PAAR (COG4104), TagF (COG3913), TagJ (COG4455), TagO (COG6040), Tai4 (COG6045), Tsi6 (COG6042), Tsi6 (COG6043), TsiV (COG6046), Tae4 (COG6044), VasL (COG6041)
